Integrated stress response (ISR) signaling pathway - Halorubrum ruber
KEGG pathway hss04156
Organism: Halorubrum ruber (Prokaryotes > Archaea > Methanobacteriota > Halorubrum)
Genes are placed on KEGG's reference pathway by orthology. The organism may not use every step.
Class: Cellular Processes > Cell growth and death

[Genes]
  J7656_09090: translation initiation factor IF-2 subunit alpha [K03237]
  J7656_10175: translation initiation factor IF-2 subunit beta [K03238]
  J7656_03265: translation initiation factor IF-2 subunit gamma [K03242]
  J7656_08295: translation initiation factor eIF-2B [K03680]
  J7656_04370: tRNA-Met [K14230]
  J7656_10180: tRNA-Met [K14230]
  J7656_13740: tRNA-Ile [K14230]
  dnaK (J7656_12145): molecular chaperone DnaK [K04043]
  J7656_01630: TCP-1/cpn60 chaperonin family protein [K04077; EC 5.6.1.7]
  J7656_13850: TCP-1/cpn60 chaperonin family protein [K04077; EC 5.6.1.7]
